7,8-dihydroneopterin triphosphate biosynthesis in Thalassoglobus neptunius

Class: Cofactor biosynthesis. Proteins placed by automatic annotation (unreviewed entries).

Sub-pathway: 7,8-dihydroneopterin triphosphate from GTP
Step 1 of 1: GTP cyclohydrolase I (EC 3.5.4.16). Genes: folE (KOR42_17670, A0A5C5X7Y4)
  GTP + H2O = 7,8-dihydroneopterin 3'-triphosphate + formate + H(+) [RHEA:17473]
